One subsystem of EMBL GEMs Lactobacillus rennini DSM 20253, a genome-scale metabolic model of Lactobacillus rennini DSM 20253: 4 reactions and 1 gene.
The model file names no subsystems; reactions are grouped by the subsystem or pathway that their identifiers have in BiGG, VMH, KEGG or MetaCyc, so a group may be only a fragment of its pathway.

reaction | equation | compartment | EC | gene rule | PMID
Benzoylsuccinyl-CoA thiolase | Coenzyme A + 4 H+ + O-Succinylbenzoyl-CoA <=> Succinyl-CoA + Benzoyl-CoA | cytosol | - | - | -
Succinyl:benzoate CoA transferase | 4 H+ + Succinyl-CoA + Benzoate <=> Succinate + Benzoyl-CoA | cytosol | - | - | -
Benzyl alcohol dehydrogenase | Nicotinamide adenine dinucleotide + Benzyl alcohol <=> H+ + Nicotinamide adenine dinucleotide - reduced + Benzaldehyde | cytosol | 1.1.1.90 | WP_057873418.1 | -
Benzaldehyde dehydrogenase | H2O + Nicotinamide adenine dinucleotide + Benzaldehyde => 2 H+ + Nicotinamide adenine dinucleotide - reduced + Benzoate | cytosol | 1.2.1.29 | - | -

Subsystem: Aromatic Compound degradation